ecModel_batch (Yeast-Species-GEMs, ec_Lachancea_thermotolerans_GEM): Reactions with no subsystem (part 13 of 16)
Organism: Lachancea thermotolerans
3355 reactions and 615 genes.

2642. butyrate (n-C4:0) transport (reversible)
   butyrate [cytoplasm] -> butyrate [extracellular]
   Genes: AQR1

2643. hexanoate (n-C6:0) transport
   hexanoate [extracellular] -> hexanoate [cytoplasm]
   Genes: AQR1

2644. hexanoate (n-C6:0) transport, cytoplasm-peroxisome
   hexanoate [cytoplasm] -> hexanoate [peroxisome]

2645. hexanoate (n-C6:0) transport, cytoplasm-peroxisome (reversible)
   hexanoate [peroxisome] -> hexanoate [cytoplasm]

2646. hexanoate (n-C6:0) transport (reversible)
   hexanoate [cytoplasm] -> hexanoate [extracellular]
   Genes: AQR1

2647. lysoPC acyltransferase (1-16:0, 2-16:1), mitochondrial membrane
   1-acylglycerophosphocholine (16:0) + palmitoleoyl-CoA(4-) -> phosphatidylcholine (1-16:0, 2-16:1) + CoA  (mitochondrial membrane)

2648. phosphatidylcholine (1-16:0, 2-16:1) transport, ER membrane-mitochondrial membrane (reversible)
   phosphatidylcholine (1-16:0, 2-16:1) [mitochondrial membrane] -> phosphatidylcholine (1-16:0, 2-16:1) [endoplasmic reticulum membrane]

2649. phosphatidylcholine (1-16:0, 2-16:1) transport, ER membrane-lipid particle
   phosphatidylcholine (1-16:0, 2-16:1) [endoplasmic reticulum membrane] -> phosphatidylcholine (1-16:0, 2-16:1) [lipid particle]

2650. phosphatidylcholine (1-16:0, 2-16:1) transport, ER membrane-lipid particle (reversible)
   phosphatidylcholine (1-16:0, 2-16:1) [lipid particle] -> phosphatidylcholine (1-16:0, 2-16:1) [endoplasmic reticulum membrane]

2651. phosphatidylcholine (1-16:0, 2-16:1) transport, ER membrane-mitochondrial membrane
   phosphatidylcholine (1-16:0, 2-16:1) [endoplasmic reticulum membrane] -> phosphatidylcholine (1-16:0, 2-16:1) [mitochondrial membrane]

2652. phosphatidylcholine (1-16:0, 2-16:1) transport, ER membrane-cell envelope
   phosphatidylcholine (1-16:0, 2-16:1) [endoplasmic reticulum membrane] -> phosphatidylcholine (1-16:0, 2-16:1) [cell envelope]

2653. phosphatidylcholine (1-16:0, 2-16:1) transport, ER membrane-cell envelope (reversible)
   phosphatidylcholine (1-16:0, 2-16:1) [cell envelope] -> phosphatidylcholine (1-16:0, 2-16:1) [endoplasmic reticulum membrane]

2654. lysoPC acyltransferase (1-16:0, 2-18:1), mitochondrial membrane
   1-acylglycerophosphocholine (16:0) + oleoyl-CoA -> phosphatidylcholine (1-16:0, 2-18:1) + CoA  (mitochondrial membrane)

2655. phosphatidylcholine (1-16:0, 2-18:1) transport, ER membrane-mitochondrial membrane (reversible)
   phosphatidylcholine (1-16:0, 2-18:1) [mitochondrial membrane] -> phosphatidylcholine (1-16:0, 2-18:1) [endoplasmic reticulum membrane]

2656. phosphatidylcholine (1-16:0, 2-18:1) transport, ER membrane-lipid particle
   phosphatidylcholine (1-16:0, 2-18:1) [endoplasmic reticulum membrane] -> phosphatidylcholine (1-16:0, 2-18:1) [lipid particle]

2657. phosphatidylcholine (1-16:0, 2-18:1) transport, ER membrane-lipid particle (reversible)
   phosphatidylcholine (1-16:0, 2-18:1) [lipid particle] -> phosphatidylcholine (1-16:0, 2-18:1) [endoplasmic reticulum membrane]

2658. phosphatidylcholine (1-16:0, 2-18:1) transport, ER membrane-mitochondrial membrane
   phosphatidylcholine (1-16:0, 2-18:1) [endoplasmic reticulum membrane] -> phosphatidylcholine (1-16:0, 2-18:1) [mitochondrial membrane]

2659. phosphatidylcholine (1-16:0, 2-18:1) transport, ER membrane-cell envelope
   phosphatidylcholine (1-16:0, 2-18:1) [endoplasmic reticulum membrane] -> phosphatidylcholine (1-16:0, 2-18:1) [cell envelope]

2660. phosphatidylcholine (1-16:0, 2-18:1) transport, ER membrane-cell envelope (reversible)
   phosphatidylcholine (1-16:0, 2-18:1) [cell envelope] -> phosphatidylcholine (1-16:0, 2-18:1) [endoplasmic reticulum membrane]

2661. lysoPC acyltransferase (1-16:1, 2-16:1), mitochondrial membrane
   1-acylglycerophosphocholine (16:1) + palmitoleoyl-CoA(4-) -> phosphatidylcholine (1-16:1, 2-16:1) + CoA  (mitochondrial membrane)

2662. phosphatidylcholine (1-16:1, 2-16:1) transport, ER membrane-mitochondrial membrane (reversible)
   phosphatidylcholine (1-16:1, 2-16:1) [mitochondrial membrane] -> phosphatidylcholine (1-16:1, 2-16:1) [endoplasmic reticulum membrane]

2663. phosphatidylcholine (1-16:1, 2-16:1) transport, ER membrane-lipid particle
   phosphatidylcholine (1-16:1, 2-16:1) [endoplasmic reticulum membrane] -> phosphatidylcholine (1-16:1, 2-16:1) [lipid particle]

2664. phosphatidylcholine (1-16:1, 2-16:1) transport, ER membrane-lipid particle (reversible)
   phosphatidylcholine (1-16:1, 2-16:1) [lipid particle] -> phosphatidylcholine (1-16:1, 2-16:1) [endoplasmic reticulum membrane]

2665. phosphatidylcholine (1-16:1, 2-16:1) transport, ER membrane-mitochondrial membrane
   phosphatidylcholine (1-16:1, 2-16:1) [endoplasmic reticulum membrane] -> phosphatidylcholine (1-16:1, 2-16:1) [mitochondrial membrane]

2666. phosphatidylcholine (1-16:1, 2-16:1) transport, ER membrane-cell envelope
   phosphatidylcholine (1-16:1, 2-16:1) [endoplasmic reticulum membrane] -> phosphatidylcholine (1-16:1, 2-16:1) [cell envelope]

2667. phosphatidylcholine (1-16:1, 2-16:1) transport, ER membrane-cell envelope (reversible)
   phosphatidylcholine (1-16:1, 2-16:1) [cell envelope] -> phosphatidylcholine (1-16:1, 2-16:1) [endoplasmic reticulum membrane]

2668. lysoPC acyltransferase (1-16:1, 2-18:1), mitochondrial membrane
   1-acylglycerophosphocholine (16:1) + oleoyl-CoA -> phosphatidylcholine (1-16:1, 2-18:1) + CoA  (mitochondrial membrane)

2669. phosphatidylcholine (1-16:1, 2-18:1) transport, ER membrane-mitochondrial membrane (reversible)
   phosphatidylcholine (1-16:1, 2-18:1) [mitochondrial membrane] -> phosphatidylcholine (1-16:1, 2-18:1) [endoplasmic reticulum membrane]

2670. phosphatidylcholine (1-16:1, 2-18:1) transport, ER membrane-lipid particle
   phosphatidylcholine (1-16:1, 2-18:1) [endoplasmic reticulum membrane] -> phosphatidylcholine (1-16:1, 2-18:1) [lipid particle]

2671. phosphatidylcholine (1-16:1, 2-18:1) transport, ER membrane-lipid particle (reversible)
   phosphatidylcholine (1-16:1, 2-18:1) [lipid particle] -> phosphatidylcholine (1-16:1, 2-18:1) [endoplasmic reticulum membrane]

2672. phosphatidylcholine (1-16:1, 2-18:1) transport, ER membrane-mitochondrial membrane
   phosphatidylcholine (1-16:1, 2-18:1) [endoplasmic reticulum membrane] -> phosphatidylcholine (1-16:1, 2-18:1) [mitochondrial membrane]

2673. phosphatidylcholine (1-16:1, 2-18:1) transport, ER membrane-cell envelope
   phosphatidylcholine (1-16:1, 2-18:1) [endoplasmic reticulum membrane] -> phosphatidylcholine (1-16:1, 2-18:1) [cell envelope]

2674. phosphatidylcholine (1-16:1, 2-18:1) transport, ER membrane-cell envelope (reversible)
   phosphatidylcholine (1-16:1, 2-18:1) [cell envelope] -> phosphatidylcholine (1-16:1, 2-18:1) [endoplasmic reticulum membrane]

2675. lysoPC acyltransferase (1-18:0, 2-16:1), mitochondrial membrane
   1-acylglycerophosphocholine (18:0) + palmitoleoyl-CoA(4-) -> phosphatidylcholine (1-18:0, 2-16:1) + CoA  (mitochondrial membrane)

2676. phosphatidylcholine (1-18:0, 2-16:1) transport, ER membrane-mitochondrial membrane (reversible)
   phosphatidylcholine (1-18:0, 2-16:1) [mitochondrial membrane] -> phosphatidylcholine (1-18:0, 2-16:1) [endoplasmic reticulum membrane]

2677. phosphatidylcholine (1-18:0, 2-16:1) transport, ER membrane-lipid particle
   phosphatidylcholine (1-18:0, 2-16:1) [endoplasmic reticulum membrane] -> phosphatidylcholine (1-18:0, 2-16:1) [lipid particle]

2678. phosphatidylcholine (1-18:0, 2-16:1) transport, ER membrane-lipid particle (reversible)
   phosphatidylcholine (1-18:0, 2-16:1) [lipid particle] -> phosphatidylcholine (1-18:0, 2-16:1) [endoplasmic reticulum membrane]

2679. phosphatidylcholine (1-18:0, 2-16:1) transport, ER membrane-mitochondrial membrane
   phosphatidylcholine (1-18:0, 2-16:1) [endoplasmic reticulum membrane] -> phosphatidylcholine (1-18:0, 2-16:1) [mitochondrial membrane]

2680. phosphatidylcholine (1-18:0, 2-16:1) transport, ER membrane-cell envelope
   phosphatidylcholine (1-18:0, 2-16:1) [endoplasmic reticulum membrane] -> phosphatidylcholine (1-18:0, 2-16:1) [cell envelope]

2681. phosphatidylcholine (1-18:0, 2-16:1) transport, ER membrane-cell envelope (reversible)
   phosphatidylcholine (1-18:0, 2-16:1) [cell envelope] -> phosphatidylcholine (1-18:0, 2-16:1) [endoplasmic reticulum membrane]

2682. lysoPC acyltransferase (1-18:0, 2-18:1), mitochondrial membrane
   1-acylglycerophosphocholine (18:0) + oleoyl-CoA -> phosphatidylcholine (1-18:0, 2-18:1) + CoA  (mitochondrial membrane)

2683. phosphatidylcholine (1-18:0, 2-18:1) transport, ER membrane-mitochondrial membrane (reversible)
   phosphatidylcholine (1-18:0, 2-18:1) [mitochondrial membrane] -> phosphatidylcholine (1-18:0, 2-18:1) [endoplasmic reticulum membrane]

2684. phosphatidylcholine (1-18:0, 2-18:1) transport, ER membrane-lipid particle
   phosphatidylcholine (1-18:0, 2-18:1) [endoplasmic reticulum membrane] -> phosphatidylcholine (1-18:0, 2-18:1) [lipid particle]

2685. phosphatidylcholine (1-18:0, 2-18:1) transport, ER membrane-lipid particle (reversible)
   phosphatidylcholine (1-18:0, 2-18:1) [lipid particle] -> phosphatidylcholine (1-18:0, 2-18:1) [endoplasmic reticulum membrane]

2686. phosphatidylcholine (1-18:0, 2-18:1) transport, ER membrane-mitochondrial membrane
   phosphatidylcholine (1-18:0, 2-18:1) [endoplasmic reticulum membrane] -> phosphatidylcholine (1-18:0, 2-18:1) [mitochondrial membrane]

2687. phosphatidylcholine (1-18:0, 2-18:1) transport, ER membrane-cell envelope
   phosphatidylcholine (1-18:0, 2-18:1) [endoplasmic reticulum membrane] -> phosphatidylcholine (1-18:0, 2-18:1) [cell envelope]

2688. phosphatidylcholine (1-18:0, 2-18:1) transport, ER membrane-cell envelope (reversible)
   phosphatidylcholine (1-18:0, 2-18:1) [cell envelope] -> phosphatidylcholine (1-18:0, 2-18:1) [endoplasmic reticulum membrane]

2689. lysoPC acyltransferase (1-18:1, 2-16:1), mitochondrial membrane
   1-acylglycerophosphocholine (18:1) + palmitoleoyl-CoA(4-) -> phosphatidylcholine (1-18:1, 2-16:1) + CoA  (mitochondrial membrane)

2690. phosphatidylcholine (1-18:1, 2-16:1) transport, ER membrane-mitochondrial membrane (reversible)
   phosphatidylcholine (1-18:1, 2-16:1) [mitochondrial membrane] -> phosphatidylcholine (1-18:1, 2-16:1) [endoplasmic reticulum membrane]

2691. phosphatidylcholine (1-18:1, 2-16:1) transport, ER membrane-lipid particle
   phosphatidylcholine (1-18:1, 2-16:1) [endoplasmic reticulum membrane] -> phosphatidylcholine (1-18:1, 2-16:1) [lipid particle]

2692. phosphatidylcholine (1-18:1, 2-16:1) transport, ER membrane-lipid particle (reversible)
   phosphatidylcholine (1-18:1, 2-16:1) [lipid particle] -> phosphatidylcholine (1-18:1, 2-16:1) [endoplasmic reticulum membrane]

2693. phosphatidylcholine (1-18:1, 2-16:1) transport, ER membrane-mitochondrial membrane
   phosphatidylcholine (1-18:1, 2-16:1) [endoplasmic reticulum membrane] -> phosphatidylcholine (1-18:1, 2-16:1) [mitochondrial membrane]

2694. phosphatidylcholine (1-18:1, 2-16:1) transport, ER membrane-cell envelope
   phosphatidylcholine (1-18:1, 2-16:1) [endoplasmic reticulum membrane] -> phosphatidylcholine (1-18:1, 2-16:1) [cell envelope]

2695. phosphatidylcholine (1-18:1, 2-16:1) transport, ER membrane-cell envelope (reversible)
   phosphatidylcholine (1-18:1, 2-16:1) [cell envelope] -> phosphatidylcholine (1-18:1, 2-16:1) [endoplasmic reticulum membrane]

2696. lysoPC acyltransferase (1-18:1, 2-18:1), mitochondrial membrane
   1-acylglycerophosphocholine (18:1) + oleoyl-CoA -> phosphatidylcholine (1-18:1, 2-18:1) + CoA  (mitochondrial membrane)

2697. phosphatidylcholine (1-18:1, 2-18:1) transport, ER membrane-mitochondrial membrane (reversible)
   phosphatidylcholine (1-18:1, 2-18:1) [mitochondrial membrane] -> phosphatidylcholine (1-18:1, 2-18:1) [endoplasmic reticulum membrane]

2698. phosphatidylcholine (1-18:1, 2-18:1) transport, ER membrane-lipid particle
   phosphatidylcholine (1-18:1, 2-18:1) [endoplasmic reticulum membrane] -> phosphatidylcholine (1-18:1, 2-18:1) [lipid particle]

2699. phosphatidylcholine (1-18:1, 2-18:1) transport, ER membrane-lipid particle (reversible)
   phosphatidylcholine (1-18:1, 2-18:1) [lipid particle] -> phosphatidylcholine (1-18:1, 2-18:1) [endoplasmic reticulum membrane]

2700. phosphatidylcholine (1-18:1, 2-18:1) transport, ER membrane-mitochondrial membrane
   phosphatidylcholine (1-18:1, 2-18:1) [endoplasmic reticulum membrane] -> phosphatidylcholine (1-18:1, 2-18:1) [mitochondrial membrane]

2701. phosphatidylcholine (1-18:1, 2-18:1) transport, ER membrane-cell envelope
   phosphatidylcholine (1-18:1, 2-18:1) [endoplasmic reticulum membrane] -> phosphatidylcholine (1-18:1, 2-18:1) [cell envelope]

2702. phosphatidylcholine (1-18:1, 2-18:1) transport, ER membrane-cell envelope (reversible)
   phosphatidylcholine (1-18:1, 2-18:1) [cell envelope] -> phosphatidylcholine (1-18:1, 2-18:1) [endoplasmic reticulum membrane]

2703. malonyl-CoA transport, cytoplasm-ER membrane
   malonyl-CoA [cytoplasm] -> malonyl-CoA [endoplasmic reticulum membrane]

2704. malonyl-CoA transport, cytoplasm-ER membrane (reversible)
   malonyl-CoA [endoplasmic reticulum membrane] -> malonyl-CoA [cytoplasm]

2705. lauroyl-CoA transport, cytoplasm-ER membrane
   lauroyl-CoA [cytoplasm] -> lauroyl-CoA [endoplasmic reticulum membrane]

2706. lauroyl-CoA transport, cytoplasm-ER membrane (reversible)
   lauroyl-CoA [endoplasmic reticulum membrane] -> lauroyl-CoA [cytoplasm]

2707. lauroyl-CoA transport, cytoplasm-lipid particle
   lauroyl-CoA [cytoplasm] -> lauroyl-CoA [lipid particle]

2708. lauroyl-CoA transport, cytoplasm-lipid particle (reversible)
   lauroyl-CoA [lipid particle] -> lauroyl-CoA [cytoplasm]

2709. myristoyl-CoA transport, cytoplasm-ER membrane
   myristoyl-CoA [cytoplasm] -> myristoyl-CoA [endoplasmic reticulum membrane]

2710. myristoyl-CoA transport, cytoplasm-ER membrane (reversible)
   myristoyl-CoA [endoplasmic reticulum membrane] -> myristoyl-CoA [cytoplasm]

2711. myristoyl-CoA transport, cytoplasm-lipid particle
   myristoyl-CoA [cytoplasm] -> myristoyl-CoA [lipid particle]

2712. myristoyl-CoA transport, cytoplasm-lipid particle (reversible)
   myristoyl-CoA [lipid particle] -> myristoyl-CoA [cytoplasm]

2713. palmitoleoyl-CoA transport, cytoplasm-ER membrane
   palmitoleoyl-CoA(4-) [cytoplasm] -> palmitoleoyl-CoA(4-) [endoplasmic reticulum membrane]

2714. palmitoleoyl-CoA transport, cytoplasm-ER membrane (reversible)
   palmitoleoyl-CoA(4-) [endoplasmic reticulum membrane] -> palmitoleoyl-CoA(4-) [cytoplasm]

2715. palmitoleoyl-CoA transport, cytoplasm-lipid particle
   palmitoleoyl-CoA(4-) [cytoplasm] -> palmitoleoyl-CoA(4-) [lipid particle]

2716. palmitoleoyl-CoA transport, cytoplasm-lipid particle (reversible)
   palmitoleoyl-CoA(4-) [lipid particle] -> palmitoleoyl-CoA(4-) [cytoplasm]

2717. palmitoleoyl-CoA transport, cytoplasm-mitochondrial membrane
   palmitoleoyl-CoA(4-) [cytoplasm] -> palmitoleoyl-CoA(4-) [mitochondrial membrane]

2718. palmitoleoyl-CoA transport, cytoplasm-mitochondrial membrane (reversible)
   palmitoleoyl-CoA(4-) [mitochondrial membrane] -> palmitoleoyl-CoA(4-) [cytoplasm]

2719. oleoyl-CoA transport, cytoplasm-ER membrane
   oleoyl-CoA [cytoplasm] -> oleoyl-CoA [endoplasmic reticulum membrane]

2720. oleoyl-CoA transport, cytoplasm-ER membrane (reversible)
   oleoyl-CoA [endoplasmic reticulum membrane] -> oleoyl-CoA [cytoplasm]

2721. oleoyl-CoA transport, cytoplasm-lipid particle
   oleoyl-CoA [cytoplasm] -> oleoyl-CoA [lipid particle]

2722. oleoyl-CoA transport, cytoplasm-lipid particle (reversible)
   oleoyl-CoA [lipid particle] -> oleoyl-CoA [cytoplasm]

2723. oleoyl-CoA transport, cytoplasm-mitochondrial membrane
   oleoyl-CoA [cytoplasm] -> oleoyl-CoA [mitochondrial membrane]

2724. oleoyl-CoA transport, cytoplasm-mitochondrial membrane (reversible)
   oleoyl-CoA [mitochondrial membrane] -> oleoyl-CoA [cytoplasm]

2725. icosanoyl-CoA transport, cytoplasm-ER membrane
   icosanoyl-CoA [cytoplasm] -> icosanoyl-CoA [endoplasmic reticulum membrane]

2726. icosanoyl-CoA transport, cytoplasm-ER membrane (reversible)
   icosanoyl-CoA [endoplasmic reticulum membrane] -> icosanoyl-CoA [cytoplasm]

2727. icosanoyl-CoA transport, cell envelope-cytoplasm (reversible)
   icosanoyl-CoA [cytoplasm] -> icosanoyl-CoA [cell envelope]

2728. icosanoyl-CoA transport, cell envelope-cytoplasm
   icosanoyl-CoA [cell envelope] -> icosanoyl-CoA [cytoplasm]

2729. CTP transport, cytoplasm-ER membrane
   CTP [cytoplasm] -> CTP [endoplasmic reticulum membrane]

2730. CTP transport, cytoplasm-ER membrane (reversible)
   CTP [endoplasmic reticulum membrane] -> CTP [cytoplasm]

2731. CDP-ethanolamine transport, cytoplasm-ER membrane
   CDP-ethanolamine [cytoplasm] -> CDP-ethanolamine [endoplasmic reticulum membrane]

2732. CDP-ethanolamine transport, cytoplasm-ER membrane (reversible)
   CDP-ethanolamine [endoplasmic reticulum membrane] -> CDP-ethanolamine [cytoplasm]

2733. CDP-choline transport, cytoplasm-ER membrane
   CDP-choline [cytoplasm] -> CDP-choline [endoplasmic reticulum membrane]

2734. CDP-choline transport, cytoplasm-ER membrane (reversible)
   CDP-choline [endoplasmic reticulum membrane] -> CDP-choline [cytoplasm]

2735. 1-phosphatidyl-1D-myo-inositol (1-16:0, 2-16:1) transport, cytoplasm-ER membrane
   1-phosphatidyl-1D-myo-inositol (1-16:0, 2-16:1) [cytoplasm] -> 1-phosphatidyl-1D-myo-inositol (1-16:0, 2-16:1) [endoplasmic reticulum membrane]

2736. 1-phosphatidyl-1D-myo-inositol (1-16:0, 2-16:1) transport, ER membrane-Golgi membrane
   1-phosphatidyl-1D-myo-inositol (1-16:0, 2-16:1) [endoplasmic reticulum membrane] -> 1-phosphatidyl-1D-myo-inositol (1-16:0, 2-16:1) [Golgi membrane]

2737. 1-phosphatidyl-1D-myo-inositol (1-16:0, 2-16:1) transport, ER membrane-Golgi membrane (reversible)
   1-phosphatidyl-1D-myo-inositol (1-16:0, 2-16:1) [Golgi membrane] -> 1-phosphatidyl-1D-myo-inositol (1-16:0, 2-16:1) [endoplasmic reticulum membrane]

2738. 1-phosphatidyl-1D-myo-inositol (1-16:0, 2-16:1) transport, ER membrane-vacuolar membrane
   1-phosphatidyl-1D-myo-inositol (1-16:0, 2-16:1) [endoplasmic reticulum membrane] -> 1-phosphatidyl-1D-myo-inositol (1-16:0, 2-16:1) [vacuolar membrane]

2739. 1-phosphatidyl-1D-myo-inositol (1-16:0, 2-16:1) transport, ER membrane-vacuolar membrane (reversible)
   1-phosphatidyl-1D-myo-inositol (1-16:0, 2-16:1) [vacuolar membrane] -> 1-phosphatidyl-1D-myo-inositol (1-16:0, 2-16:1) [endoplasmic reticulum membrane]

2740. 1-phosphatidyl-1D-myo-inositol (1-16:0, 2-16:1) transport, ER membrane-cell envelope
   1-phosphatidyl-1D-myo-inositol (1-16:0, 2-16:1) [endoplasmic reticulum membrane] -> 1-phosphatidyl-1D-myo-inositol (1-16:0, 2-16:1) [cell envelope]

2741. 1-phosphatidyl-1D-myo-inositol (1-16:0, 2-16:1) transport, ER membrane-cell envelope (reversible)
   1-phosphatidyl-1D-myo-inositol (1-16:0, 2-16:1) [cell envelope] -> 1-phosphatidyl-1D-myo-inositol (1-16:0, 2-16:1) [endoplasmic reticulum membrane]

2742. 1-phosphatidyl-1D-myo-inositol (1-16:0, 2-16:1) transport, ER membrane-nucleus
   1-phosphatidyl-1D-myo-inositol (1-16:0, 2-16:1) [endoplasmic reticulum membrane] -> 1-phosphatidyl-1D-myo-inositol (1-16:0, 2-16:1) [nucleus]

2743. 1-phosphatidyl-1D-myo-inositol (1-16:0, 2-16:1) transport, ER membrane-nucleus (reversible)
   1-phosphatidyl-1D-myo-inositol (1-16:0, 2-16:1) [nucleus] -> 1-phosphatidyl-1D-myo-inositol (1-16:0, 2-16:1) [endoplasmic reticulum membrane]

2744. 1-phosphatidyl-1D-myo-inositol (1-16:0, 2-16:1) transport, cytoplasm-ER membrane (reversible)
   1-phosphatidyl-1D-myo-inositol (1-16:0, 2-16:1) [endoplasmic reticulum membrane] -> 1-phosphatidyl-1D-myo-inositol (1-16:0, 2-16:1) [cytoplasm]

2745. 1-phosphatidyl-1D-myo-inositol (1-16:1, 2-16:1) transport, cytoplasm-ER membrane
   1-phosphatidyl-1D-myo-inositol (1-16:1, 2-16:1) [cytoplasm] -> 1-phosphatidyl-1D-myo-inositol (1-16:1, 2-16:1) [endoplasmic reticulum membrane]

2746. 1-phosphatidyl-1D-myo-inositol (1-16:1, 2-16:1) transport, ER membrane-Golgi membrane
   1-phosphatidyl-1D-myo-inositol (1-16:1, 2-16:1) [endoplasmic reticulum membrane] -> 1-phosphatidyl-1D-myo-inositol (1-16:1, 2-16:1) [Golgi membrane]

2747. 1-phosphatidyl-1D-myo-inositol (1-16:1, 2-16:1) transport, ER membrane-Golgi membrane (reversible)
   1-phosphatidyl-1D-myo-inositol (1-16:1, 2-16:1) [Golgi membrane] -> 1-phosphatidyl-1D-myo-inositol (1-16:1, 2-16:1) [endoplasmic reticulum membrane]

2748. 1-phosphatidyl-1D-myo-inositol (1-16:1, 2-16:1) transport, ER membrane-vacuolar membrane
   1-phosphatidyl-1D-myo-inositol (1-16:1, 2-16:1) [endoplasmic reticulum membrane] -> 1-phosphatidyl-1D-myo-inositol (1-16:1, 2-16:1) [vacuolar membrane]

2749. 1-phosphatidyl-1D-myo-inositol (1-16:1, 2-16:1) transport, ER membrane-vacuolar membrane (reversible)
   1-phosphatidyl-1D-myo-inositol (1-16:1, 2-16:1) [vacuolar membrane] -> 1-phosphatidyl-1D-myo-inositol (1-16:1, 2-16:1) [endoplasmic reticulum membrane]

2750. 1-phosphatidyl-1D-myo-inositol (1-16:1, 2-16:1) transport, ER membrane-cell envelope
   1-phosphatidyl-1D-myo-inositol (1-16:1, 2-16:1) [endoplasmic reticulum membrane] -> 1-phosphatidyl-1D-myo-inositol (1-16:1, 2-16:1) [cell envelope]

2751. 1-phosphatidyl-1D-myo-inositol (1-16:1, 2-16:1) transport, ER membrane-cell envelope (reversible)
   1-phosphatidyl-1D-myo-inositol (1-16:1, 2-16:1) [cell envelope] -> 1-phosphatidyl-1D-myo-inositol (1-16:1, 2-16:1) [endoplasmic reticulum membrane]

2752. 1-phosphatidyl-1D-myo-inositol (1-16:1, 2-16:1) transport, ER membrane-nucleus
   1-phosphatidyl-1D-myo-inositol (1-16:1, 2-16:1) [endoplasmic reticulum membrane] -> 1-phosphatidyl-1D-myo-inositol (1-16:1, 2-16:1) [nucleus]

2753. 1-phosphatidyl-1D-myo-inositol (1-16:1, 2-16:1) transport, ER membrane-nucleus (reversible)
   1-phosphatidyl-1D-myo-inositol (1-16:1, 2-16:1) [nucleus] -> 1-phosphatidyl-1D-myo-inositol (1-16:1, 2-16:1) [endoplasmic reticulum membrane]

2754. 1-phosphatidyl-1D-myo-inositol (1-16:1, 2-16:1) transport, cytoplasm-ER membrane (reversible)
   1-phosphatidyl-1D-myo-inositol (1-16:1, 2-16:1) [endoplasmic reticulum membrane] -> 1-phosphatidyl-1D-myo-inositol (1-16:1, 2-16:1) [cytoplasm]

2755. 1-phosphatidyl-1D-myo-inositol (1-18:1, 2-16:1) transport, cytoplasm-ER membrane
   1-phosphatidyl-1D-myo-inositol (1-18:1, 2-16:1) [cytoplasm] -> 1-phosphatidyl-1D-myo-inositol (1-18:1, 2-16:1) [endoplasmic reticulum membrane]

2756. 1-phosphatidyl-1D-myo-inositol (1-18:1, 2-16:1) transport, ER membrane-Golgi membrane
   1-phosphatidyl-1D-myo-inositol (1-18:1, 2-16:1) [endoplasmic reticulum membrane] -> 1-phosphatidyl-1D-myo-inositol (1-18:1, 2-16:1) [Golgi membrane]

2757. 1-phosphatidyl-1D-myo-inositol (1-18:1, 2-16:1) transport, ER membrane-Golgi membrane (reversible)
   1-phosphatidyl-1D-myo-inositol (1-18:1, 2-16:1) [Golgi membrane] -> 1-phosphatidyl-1D-myo-inositol (1-18:1, 2-16:1) [endoplasmic reticulum membrane]

2758. 1-phosphatidyl-1D-myo-inositol (1-18:1, 2-16:1) transport, ER membrane-vacuolar membrane
   1-phosphatidyl-1D-myo-inositol (1-18:1, 2-16:1) [endoplasmic reticulum membrane] -> 1-phosphatidyl-1D-myo-inositol (1-18:1, 2-16:1) [vacuolar membrane]

2759. 1-phosphatidyl-1D-myo-inositol (1-18:1, 2-16:1) transport, ER membrane-vacuolar membrane (reversible)
   1-phosphatidyl-1D-myo-inositol (1-18:1, 2-16:1) [vacuolar membrane] -> 1-phosphatidyl-1D-myo-inositol (1-18:1, 2-16:1) [endoplasmic reticulum membrane]

2760. 1-phosphatidyl-1D-myo-inositol (1-18:1, 2-16:1) transport, ER membrane-cell envelope
   1-phosphatidyl-1D-myo-inositol (1-18:1, 2-16:1) [endoplasmic reticulum membrane] -> 1-phosphatidyl-1D-myo-inositol (1-18:1, 2-16:1) [cell envelope]

2761. 1-phosphatidyl-1D-myo-inositol (1-18:1, 2-16:1) transport, ER membrane-cell envelope (reversible)
   1-phosphatidyl-1D-myo-inositol (1-18:1, 2-16:1) [cell envelope] -> 1-phosphatidyl-1D-myo-inositol (1-18:1, 2-16:1) [endoplasmic reticulum membrane]

2762. 1-phosphatidyl-1D-myo-inositol (1-18:1, 2-16:1) transport, ER membrane-nucleus
   1-phosphatidyl-1D-myo-inositol (1-18:1, 2-16:1) [endoplasmic reticulum membrane] -> 1-phosphatidyl-1D-myo-inositol (1-18:1, 2-16:1) [nucleus]

2763. 1-phosphatidyl-1D-myo-inositol (1-18:1, 2-16:1) transport, ER membrane-nucleus (reversible)
   1-phosphatidyl-1D-myo-inositol (1-18:1, 2-16:1) [nucleus] -> 1-phosphatidyl-1D-myo-inositol (1-18:1, 2-16:1) [endoplasmic reticulum membrane]

2764. 1-phosphatidyl-1D-myo-inositol (1-18:1, 2-16:1) transport, cytoplasm-ER membrane (reversible)
   1-phosphatidyl-1D-myo-inositol (1-18:1, 2-16:1) [endoplasmic reticulum membrane] -> 1-phosphatidyl-1D-myo-inositol (1-18:1, 2-16:1) [cytoplasm]

2765. 1-phosphatidyl-1D-myo-inositol (1-16:0, 2-18:1) transport, cytoplasm-ER membrane
   1-phosphatidyl-1D-myo-inositol (1-16:0, 2-18:1) [cytoplasm] -> 1-phosphatidyl-1D-myo-inositol (1-16:0, 2-18:1) [endoplasmic reticulum membrane]

2766. 1-phosphatidyl-1D-myo-inositol (1-16:0, 2-18:1) transport, ER membrane-Golgi membrane
   1-phosphatidyl-1D-myo-inositol (1-16:0, 2-18:1) [endoplasmic reticulum membrane] -> 1-phosphatidyl-1D-myo-inositol (1-16:0, 2-18:1) [Golgi membrane]

2767. 1-phosphatidyl-1D-myo-inositol (1-16:0, 2-18:1) transport, ER membrane-Golgi membrane (reversible)
   1-phosphatidyl-1D-myo-inositol (1-16:0, 2-18:1) [Golgi membrane] -> 1-phosphatidyl-1D-myo-inositol (1-16:0, 2-18:1) [endoplasmic reticulum membrane]

2768. 1-phosphatidyl-1D-myo-inositol (1-16:0, 2-18:1) transport, ER membrane-vacuolar membrane
   1-phosphatidyl-1D-myo-inositol (1-16:0, 2-18:1) [endoplasmic reticulum membrane] -> 1-phosphatidyl-1D-myo-inositol (1-16:0, 2-18:1) [vacuolar membrane]

2769. 1-phosphatidyl-1D-myo-inositol (1-16:0, 2-18:1) transport, ER membrane-vacuolar membrane (reversible)
   1-phosphatidyl-1D-myo-inositol (1-16:0, 2-18:1) [vacuolar membrane] -> 1-phosphatidyl-1D-myo-inositol (1-16:0, 2-18:1) [endoplasmic reticulum membrane]

2770. 1-phosphatidyl-1D-myo-inositol (1-16:0, 2-18:1) transport, ER membrane-cell envelope
   1-phosphatidyl-1D-myo-inositol (1-16:0, 2-18:1) [endoplasmic reticulum membrane] -> 1-phosphatidyl-1D-myo-inositol (1-16:0, 2-18:1) [cell envelope]

2771. 1-phosphatidyl-1D-myo-inositol (1-16:0, 2-18:1) transport, ER membrane-cell envelope (reversible)
   1-phosphatidyl-1D-myo-inositol (1-16:0, 2-18:1) [cell envelope] -> 1-phosphatidyl-1D-myo-inositol (1-16:0, 2-18:1) [endoplasmic reticulum membrane]

2772. 1-phosphatidyl-1D-myo-inositol (1-16:0, 2-18:1) transport, ER membrane-nucleus
   1-phosphatidyl-1D-myo-inositol (1-16:0, 2-18:1) [endoplasmic reticulum membrane] -> 1-phosphatidyl-1D-myo-inositol (1-16:0, 2-18:1) [nucleus]

2773. 1-phosphatidyl-1D-myo-inositol (1-16:0, 2-18:1) transport, ER membrane-nucleus (reversible)
   1-phosphatidyl-1D-myo-inositol (1-16:0, 2-18:1) [nucleus] -> 1-phosphatidyl-1D-myo-inositol (1-16:0, 2-18:1) [endoplasmic reticulum membrane]

2774. 1-phosphatidyl-1D-myo-inositol (1-16:0, 2-18:1) transport, cytoplasm-ER membrane (reversible)
   1-phosphatidyl-1D-myo-inositol (1-16:0, 2-18:1) [endoplasmic reticulum membrane] -> 1-phosphatidyl-1D-myo-inositol (1-16:0, 2-18:1) [cytoplasm]

2775. 1-phosphatidyl-1D-myo-inositol (1-16:1, 2-18:1) transport, cytoplasm-ER membrane
   1-phosphatidyl-1D-myo-inositol (1-16:1, 2-18:1) [cytoplasm] -> 1-phosphatidyl-1D-myo-inositol (1-16:1, 2-18:1) [endoplasmic reticulum membrane]

2776. 1-phosphatidyl-1D-myo-inositol (1-16:1, 2-18:1) transport, ER membrane-Golgi membrane
   1-phosphatidyl-1D-myo-inositol (1-16:1, 2-18:1) [endoplasmic reticulum membrane] -> 1-phosphatidyl-1D-myo-inositol (1-16:1, 2-18:1) [Golgi membrane]

2777. 1-phosphatidyl-1D-myo-inositol (1-16:1, 2-18:1) transport, ER membrane-Golgi membrane (reversible)
   1-phosphatidyl-1D-myo-inositol (1-16:1, 2-18:1) [Golgi membrane] -> 1-phosphatidyl-1D-myo-inositol (1-16:1, 2-18:1) [endoplasmic reticulum membrane]

2778. 1-phosphatidyl-1D-myo-inositol (1-16:1, 2-18:1) transport, ER membrane-vacuolar membrane
   1-phosphatidyl-1D-myo-inositol (1-16:1, 2-18:1) [endoplasmic reticulum membrane] -> 1-phosphatidyl-1D-myo-inositol (1-16:1, 2-18:1) [vacuolar membrane]

2779. 1-phosphatidyl-1D-myo-inositol (1-16:1, 2-18:1) transport, ER membrane-vacuolar membrane (reversible)
   1-phosphatidyl-1D-myo-inositol (1-16:1, 2-18:1) [vacuolar membrane] -> 1-phosphatidyl-1D-myo-inositol (1-16:1, 2-18:1) [endoplasmic reticulum membrane]

2780. 1-phosphatidyl-1D-myo-inositol (1-16:1, 2-18:1) transport, ER membrane-cell envelope
   1-phosphatidyl-1D-myo-inositol (1-16:1, 2-18:1) [endoplasmic reticulum membrane] -> 1-phosphatidyl-1D-myo-inositol (1-16:1, 2-18:1) [cell envelope]

2781. 1-phosphatidyl-1D-myo-inositol (1-16:1, 2-18:1) transport, ER membrane-cell envelope (reversible)
   1-phosphatidyl-1D-myo-inositol (1-16:1, 2-18:1) [cell envelope] -> 1-phosphatidyl-1D-myo-inositol (1-16:1, 2-18:1) [endoplasmic reticulum membrane]

2782. 1-phosphatidyl-1D-myo-inositol (1-16:1, 2-18:1) transport, ER membrane-nucleus
   1-phosphatidyl-1D-myo-inositol (1-16:1, 2-18:1) [endoplasmic reticulum membrane] -> 1-phosphatidyl-1D-myo-inositol (1-16:1, 2-18:1) [nucleus]

2783. 1-phosphatidyl-1D-myo-inositol (1-16:1, 2-18:1) transport, ER membrane-nucleus (reversible)
   1-phosphatidyl-1D-myo-inositol (1-16:1, 2-18:1) [nucleus] -> 1-phosphatidyl-1D-myo-inositol (1-16:1, 2-18:1) [endoplasmic reticulum membrane]

2784. 1-phosphatidyl-1D-myo-inositol (1-16:1, 2-18:1) transport, cytoplasm-ER membrane (reversible)
   1-phosphatidyl-1D-myo-inositol (1-16:1, 2-18:1) [endoplasmic reticulum membrane] -> 1-phosphatidyl-1D-myo-inositol (1-16:1, 2-18:1) [cytoplasm]

2785. 1-phosphatidyl-1D-myo-inositol (1-18:1, 2-18:1) transport, cytoplasm-ER membrane
   1-phosphatidyl-1D-myo-inositol (1-18:1, 2-18:1) [cytoplasm] -> 1-phosphatidyl-1D-myo-inositol (1-18:1, 2-18:1) [endoplasmic reticulum membrane]

2786. 1-phosphatidyl-1D-myo-inositol (1-18:1, 2-18:1) transport, ER membrane-Golgi membrane
   1-phosphatidyl-1D-myo-inositol (1-18:1, 2-18:1) [endoplasmic reticulum membrane] -> 1-phosphatidyl-1D-myo-inositol (1-18:1, 2-18:1) [Golgi membrane]

2787. 1-phosphatidyl-1D-myo-inositol (1-18:1, 2-18:1) transport, ER membrane-Golgi membrane (reversible)
   1-phosphatidyl-1D-myo-inositol (1-18:1, 2-18:1) [Golgi membrane] -> 1-phosphatidyl-1D-myo-inositol (1-18:1, 2-18:1) [endoplasmic reticulum membrane]

2788. 1-phosphatidyl-1D-myo-inositol (1-18:1, 2-18:1) transport, ER membrane-vacuolar membrane
   1-phosphatidyl-1D-myo-inositol (1-18:1, 2-18:1) [endoplasmic reticulum membrane] -> 1-phosphatidyl-1D-myo-inositol (1-18:1, 2-18:1) [vacuolar membrane]

2789. 1-phosphatidyl-1D-myo-inositol (1-18:1, 2-18:1) transport, ER membrane-vacuolar membrane (reversible)
   1-phosphatidyl-1D-myo-inositol (1-18:1, 2-18:1) [vacuolar membrane] -> 1-phosphatidyl-1D-myo-inositol (1-18:1, 2-18:1) [endoplasmic reticulum membrane]

2790. 1-phosphatidyl-1D-myo-inositol (1-18:1, 2-18:1) transport, ER membrane-cell envelope
   1-phosphatidyl-1D-myo-inositol (1-18:1, 2-18:1) [endoplasmic reticulum membrane] -> 1-phosphatidyl-1D-myo-inositol (1-18:1, 2-18:1) [cell envelope]

2791. 1-phosphatidyl-1D-myo-inositol (1-18:1, 2-18:1) transport, ER membrane-cell envelope (reversible)
   1-phosphatidyl-1D-myo-inositol (1-18:1, 2-18:1) [cell envelope] -> 1-phosphatidyl-1D-myo-inositol (1-18:1, 2-18:1) [endoplasmic reticulum membrane]

2792. 1-phosphatidyl-1D-myo-inositol (1-18:1, 2-18:1) transport, ER membrane-nucleus
   1-phosphatidyl-1D-myo-inositol (1-18:1, 2-18:1) [endoplasmic reticulum membrane] -> 1-phosphatidyl-1D-myo-inositol (1-18:1, 2-18:1) [nucleus]

2793. 1-phosphatidyl-1D-myo-inositol (1-18:1, 2-18:1) transport, ER membrane-nucleus (reversible)
   1-phosphatidyl-1D-myo-inositol (1-18:1, 2-18:1) [nucleus] -> 1-phosphatidyl-1D-myo-inositol (1-18:1, 2-18:1) [endoplasmic reticulum membrane]

2794. 1-phosphatidyl-1D-myo-inositol (1-18:1, 2-18:1) transport, cytoplasm-ER membrane (reversible)
   1-phosphatidyl-1D-myo-inositol (1-18:1, 2-18:1) [endoplasmic reticulum membrane] -> 1-phosphatidyl-1D-myo-inositol (1-18:1, 2-18:1) [cytoplasm]

2795. 1-phosphatidyl-1D-myo-inositol 4,5-bisphosphate (1-16:0, 2-16:1) transport, cell envelope-cytoplasm
   1-phosphatidyl-1D-myo-inositol 4,5-bisphosphate (1-16:0, 2-16:1) [cell envelope] -> 1-phosphatidyl-1D-myo-inositol 4,5-bisphosphate (1-16:0, 2-16:1) [cytoplasm]

2796. 1-phosphatidyl-1D-myo-inositol 4,5-bisphosphate (1-16:0, 2-16:1) transport, cell envelope-cytoplasm (reversible)
   1-phosphatidyl-1D-myo-inositol 4,5-bisphosphate (1-16:0, 2-16:1) [cytoplasm] -> 1-phosphatidyl-1D-myo-inositol 4,5-bisphosphate (1-16:0, 2-16:1) [cell envelope]

2797. 1-phosphatidyl-1D-myo-inositol 4,5-bisphosphate (1-16:0, 2-16:1) transport, cell envelope-ER membrane
   1-phosphatidyl-1D-myo-inositol 4,5-bisphosphate (1-16:0, 2-16:1) [cell envelope] -> 1-phosphatidyl-1D-myo-inositol 4,5-bisphosphate (1-16:0, 2-16:1) [endoplasmic reticulum membrane]

2798. 1-phosphatidyl-1D-myo-inositol 4,5-bisphosphate (1-16:0, 2-16:1) transport, cell envelope-ER membrane (reversible)
   1-phosphatidyl-1D-myo-inositol 4,5-bisphosphate (1-16:0, 2-16:1) [endoplasmic reticulum membrane] -> 1-phosphatidyl-1D-myo-inositol 4,5-bisphosphate (1-16:0, 2-16:1) [cell envelope]

2799. 1-phosphatidyl-1D-myo-inositol 4,5-bisphosphate (1-16:0, 2-16:1) transport, nucleus-cytoplasm (reversible)
   1-phosphatidyl-1D-myo-inositol 4,5-bisphosphate (1-16:0, 2-16:1) [cytoplasm] -> 1-phosphatidyl-1D-myo-inositol 4,5-bisphosphate (1-16:0, 2-16:1) [nucleus]

2800. 1-phosphatidyl-1D-myo-inositol 4,5-bisphosphate (1-16:0, 2-16:1) transport, nucleus-cytoplasm
   1-phosphatidyl-1D-myo-inositol 4,5-bisphosphate (1-16:0, 2-16:1) [nucleus] -> 1-phosphatidyl-1D-myo-inositol 4,5-bisphosphate (1-16:0, 2-16:1) [cytoplasm]

2801. 1-phosphatidyl-1D-myo-inositol 4,5-bisphosphate (1-16:1, 2-16:1) transport, cell envelope-cytoplasm
   1-phosphatidyl-1D-myo-inositol 4,5-bisphosphate (1-16:1, 2-16:1) [cell envelope] -> 1-phosphatidyl-1D-myo-inositol 4,5-bisphosphate (1-16:1, 2-16:1) [cytoplasm]

2802. 1-phosphatidyl-1D-myo-inositol 4,5-bisphosphate (1-16:1, 2-16:1) transport, cell envelope-cytoplasm (reversible)
   1-phosphatidyl-1D-myo-inositol 4,5-bisphosphate (1-16:1, 2-16:1) [cytoplasm] -> 1-phosphatidyl-1D-myo-inositol 4,5-bisphosphate (1-16:1, 2-16:1) [cell envelope]

2803. 1-phosphatidyl-1D-myo-inositol 4,5-bisphosphate (1-16:1, 2-16:1) transport, cell envelope-ER membrane
   1-phosphatidyl-1D-myo-inositol 4,5-bisphosphate (1-16:1, 2-16:1) [cell envelope] -> 1-phosphatidyl-1D-myo-inositol 4,5-bisphosphate (1-16:1, 2-16:1) [endoplasmic reticulum membrane]

2804. 1-phosphatidyl-1D-myo-inositol 4,5-bisphosphate (1-16:1, 2-16:1) transport, cell envelope-ER membrane (reversible)
   1-phosphatidyl-1D-myo-inositol 4,5-bisphosphate (1-16:1, 2-16:1) [endoplasmic reticulum membrane] -> 1-phosphatidyl-1D-myo-inositol 4,5-bisphosphate (1-16:1, 2-16:1) [cell envelope]

2805. 1-phosphatidyl-1D-myo-inositol 4,5-bisphosphate (1-16:1, 2-16:1) transport, nucleus-cytoplasm (reversible)
   1-phosphatidyl-1D-myo-inositol 4,5-bisphosphate (1-16:1, 2-16:1) [cytoplasm] -> 1-phosphatidyl-1D-myo-inositol 4,5-bisphosphate (1-16:1, 2-16:1) [nucleus]

2806. 1-phosphatidyl-1D-myo-inositol 4,5-bisphosphate (1-16:1, 2-16:1) transport, nucleus-cytoplasm
   1-phosphatidyl-1D-myo-inositol 4,5-bisphosphate (1-16:1, 2-16:1) [nucleus] -> 1-phosphatidyl-1D-myo-inositol 4,5-bisphosphate (1-16:1, 2-16:1) [cytoplasm]

2807. 1-phosphatidyl-1D-myo-inositol 4,5-bisphosphate (1-18:0, 2-16:1) transport, cell envelope-cytoplasm
   1-phosphatidyl-1D-myo-inositol 4,5-bisphosphate (1-18:0, 2-16:1) [cell envelope] -> 1-phosphatidyl-1D-myo-inositol 4,5-bisphosphate (1-18:0, 2-16:1) [cytoplasm]

2808. 1-phosphatidyl-1D-myo-inositol 4,5-bisphosphate (1-18:0, 2-16:1) transport, cell envelope-cytoplasm (reversible)
   1-phosphatidyl-1D-myo-inositol 4,5-bisphosphate (1-18:0, 2-16:1) [cytoplasm] -> 1-phosphatidyl-1D-myo-inositol 4,5-bisphosphate (1-18:0, 2-16:1) [cell envelope]

2809. 1-phosphatidyl-1D-myo-inositol 4,5-bisphosphate (1-18:0, 2-16:1) transport, cell envelope-ER membrane
   1-phosphatidyl-1D-myo-inositol 4,5-bisphosphate (1-18:0, 2-16:1) [cell envelope] -> 1-phosphatidyl-1D-myo-inositol 4,5-bisphosphate (1-18:0, 2-16:1) [endoplasmic reticulum membrane]

2810. 1-phosphatidyl-1D-myo-inositol 4,5-bisphosphate (1-18:0, 2-16:1) transport, cell envelope-ER membrane (reversible)
   1-phosphatidyl-1D-myo-inositol 4,5-bisphosphate (1-18:0, 2-16:1) [endoplasmic reticulum membrane] -> 1-phosphatidyl-1D-myo-inositol 4,5-bisphosphate (1-18:0, 2-16:1) [cell envelope]

2811. 1-phosphatidyl-1D-myo-inositol 4,5-bisphosphate (1-18:0, 2-16:1) transport, nucleus-cytoplasm (reversible)
   1-phosphatidyl-1D-myo-inositol 4,5-bisphosphate (1-18:0, 2-16:1) [cytoplasm] -> 1-phosphatidyl-1D-myo-inositol 4,5-bisphosphate (1-18:0, 2-16:1) [nucleus]

2812. 1-phosphatidyl-1D-myo-inositol 4,5-bisphosphate (1-18:0, 2-16:1) transport, nucleus-cytoplasm
   1-phosphatidyl-1D-myo-inositol 4,5-bisphosphate (1-18:0, 2-16:1) [nucleus] -> 1-phosphatidyl-1D-myo-inositol 4,5-bisphosphate (1-18:0, 2-16:1) [cytoplasm]